Organism: Neisseria weixii. Proteins placed by automatic annotation (unreviewed entries).

Sub-pathway: N(2)-acetyl-L-ornithine from L-glutamate
Step 1 of 4: amino-acid N-acetyltransferase (EC 2.3.1.1). Genes: argA (EGK74_06850, A0A3N4N4L3)
  L-glutamate + acetyl-CoA = N-acetyl-L-glutamate + CoA + H(+) [RHEA:24292]
Step 1 of 4: amino-acid N-acetyltransferase (EC 2.3.1.1); glutamate N-acetyltransferase (EC 2.3.1.35). Genes: argJ (EGK74_10730, A0A3N4MYJ0)
  L-glutamate + acetyl-CoA = N-acetyl-L-glutamate + CoA + H(+) [RHEA:24292]
  N(2)-acetyl-L-ornithine + L-glutamate = N-acetyl-L-glutamate + L-ornithine [RHEA:15349]
Step 2 of 4: acetylglutamate kinase (EC 2.7.2.8). Genes: argB (EGK74_08965, A0A3N4MRR7)
  N-acetyl-L-glutamate + ATP = N-acetyl-L-glutamyl 5-phosphate + ADP [RHEA:14629]
Step 3 of 4: N-acetyl-gamma-glutamyl-phosphate reductase (EC 1.2.1.38). Genes: argC (EGK74_10010, A0A3N4N0S2)
  N-acetyl-L-glutamate 5-semialdehyde + phosphate + NADP(+) = N-acetyl-L-glutamyl 5-phosphate + NADPH + H(+) [RHEA:21588]
Step 4 of 4: acetylornithine transaminase (EC 2.6.1.11). Genes: astC (EGK74_01445, A0A3N4N516)
  N(2)-acetyl-L-ornithine + 2-oxoglutarate = N-acetyl-L-glutamate 5-semialdehyde + L-glutamate [RHEA:18049]

Sub-pathway: carbamoyl phosphate from bicarbonate
Step 1 of 1: carbamoyl-phosphate synthase (glutamine-hydrolyzing) (EC 6.3.5.5). Genes: carA (EGK74_01010, A0A3N4N3T2)
  hydrogencarbonate + L-glutamine + 2 ATP + H2O = carbamoyl phosphate + L-glutamate + 2 ADP + phosphate + 2 H(+) [RHEA:18633]
  L-glutamine + H2O = L-glutamate + NH4(+) [RHEA:15889]
Step 1 of 1: carbamoyl-phosphate synthase (glutamine-hydrolyzing) (EC 6.3.5.5); carbamoyl-phosphate synthase (ammonia) (EC 6.3.4.16). Genes: carB (EGK74_01030, A0A3N4N9T5)
  hydrogencarbonate + L-glutamine + 2 ATP + H2O = carbamoyl phosphate + L-glutamate + 2 ADP + phosphate + 2 H(+) [RHEA:18633]
  hydrogencarbonate + NH4(+) + 2 ATP = carbamoyl phosphate + 2 ADP + phosphate + 2 H(+) [RHEA:18029]

Sub-pathway: L-arginine from L-ornithine and carbamoyl phosphate
Step 1 of 3: ornithine carbamoyltransferase (EC 2.1.3.3). Genes: argF (EGK74_09265, A0A3N4MPV6)
  carbamoyl phosphate + L-ornithine = L-citrulline + phosphate + H(+) [RHEA:19513]
Step 2 of 3: argininosuccinate synthase (EC 6.3.4.5). Genes: argG (EGK74_06975, A0A3N4MUZ9)
  L-citrulline + L-aspartate + ATP = 2-(N(omega)-L-arginino)succinate + AMP + diphosphate + H(+) [RHEA:10932]
Step 3 of 3: argininosuccinate lyase (EC 4.3.2.1). Genes: argH (EGK74_02150, A0A3N4N224)
  2-(N(omega)-L-arginino)succinate = fumarate + L-arginine [RHEA:24020]

Pathway: L-arginine biosynthesis (amino-acid biosynthesis) in Neisseria weixii.
